DUMP biosynthesis in Pseudomonas rhizosphaerae

Class: Pyrimidine metabolism. Proteins placed by automatic annotation (unreviewed entries).

Sub-pathway: dUMP from dCTP (dUTP route)
Step 1 of 2: dCTP deaminase (EC 3.5.4.13). Genes: dcd (LT40_00910, A0A089YNX0)
  dCTP + H2O + H(+) = dUTP + NH4(+) [RHEA:22680]
Step 2 of 2: dUTP diphosphatase (EC 3.6.1.23). Genes: dut (LT40_16800, A0A089YRA9)
  dUTP + H2O = dUMP + diphosphate + H(+) [RHEA:10248]
